Carbapenem biosynthesis - Basfia succiniciproducens
KEGG pathway bsun00332
Organism: Basfia succiniciproducens (Prokaryotes > Bacteria > other Gammaproteobacteria > Basfia)
The steps and any description are KEGG's general ones. This genome's genes are matched to them by orthology.
Class: Metabolism > Biosynthesis of other secondary metabolites

[Reactions]
- L-Glutamate => L-Glutamyl 5-phosphate. ATP + L-Glutamate <=> ADP + L-Glutamyl 5-phosphate (R00239, EC 2.7.2.11). Catalysed by glutamate 5-kinase: A4G13_06320.
- L-Glutamyl 5-phosphate => L-Glutamate 5-semialdehyde. L-Glutamate 5-semialdehyde + Orthophosphate + NADP+ <=> L-Glutamyl 5-phosphate + NADPH + H+ (R03313, EC 1.2.1.41). Catalysed by glutamate-5-semialdehyde dehydrogenase: A4G13_05465.
